Tetrahydrofolate biosynthesis in Solemya elarraichensis gill symbiont

Class: Cofactor biosynthesis. Proteins placed by automatic annotation (unreviewed entries).

Sub-pathway: 2-amino-4-hydroxy-6-hydroxymethyl-7,8-dihydropteridine diphosphate from 7,8-dihydroneopterin triphosphate
Step 3 of 4: dihydroneopterin aldolase (EC 4.1.2.25); 7,8-dihydroneopterin epimerase (EC 5.1.99.8). Genes: BOW52_08805 (A0A1T2KZP0)
  7,8-dihydroneopterin = 6-hydroxymethyl-7,8-dihydropterin + glycolaldehyde [RHEA:10540]
  7,8-dihydroneopterin = 7,8-dihydromonapterin [RHEA:45328]

Not placed at a step:
Other members. Genes: BOW52_09070 (A0A1T2KZC7), BOW52_08720 (A0A1T2KZV2)
